A KEGG organism pathway
Organism: Streptomyces liliifuscus (Prokaryotes > Bacteria > Actinomycetota > Streptomyces)
Derived from the reference map by orthology, which does not show that the pathway is active here.

## Interactions and regulation (reference wiring, genes placed by orthology)
* Key: -> activation, -| inhibition, => induced expression, =| repressed expression, --- binding, -+- dissociation, ..> indirect effect, -/- lost interaction, ... state change.
* Orthophosphate is linked to JEQ17_21380 [senX3] (relation type not given)
* JEQ17_21380 [senX3] -> JEQ17_21375 [regX3] (phosphorylation)
* JEQ17_21375 [regX3] => pstS/JEQ17_25325 [pstS]; JEQ17_21380 [senX3]
* Potassium cation -> JEQ17_42365 [kdpD]/JEQ17_42405 [kdpD]/JEQ17_13125 [kdpD]
* JEQ17_42365 [kdpD]/JEQ17_42405 [kdpD]/JEQ17_13125 [kdpD] -> JEQ17_42400 [kdpE]/JEQ17_13120 [kdpE] (phosphorylation)
* JEQ17_42400 [kdpE]/JEQ17_13120 [kdpE] => kdpA; kdpB; JEQ17_42395 [kdpC]
* JEQ17_05975 [desK] group (JEQ17_05975 [desK], JEQ17_16985 [desK], JEQ17_22260 [desK], JEQ17_32515 [desK], JEQ17_32910 [desK], JEQ17_37340 [desK]) -> JEQ17_39965 [desR] group (JEQ17_39965 [desR], JEQ17_05970 [desR], JEQ17_16980 [desR], JEQ17_22265 [desR], JEQ17_32510 [desR], JEQ17_32915 [desR], JEQ17_37345 [desR]) (phosphorylation)
* JEQ17_02785 [mprB]/JEQ17_21695 [mprB]/JEQ17_26550 [mprB] -> JEQ17_02780 [mprA]/JEQ17_21690 [mprA]/JEQ17_26545 [mprA] (phosphorylation)
* JEQ17_02780 [mprA]/JEQ17_21690 [mprA]/JEQ17_26545 [mprA] => JEQ17_16895 [pepD] group (JEQ17_16895 [pepD], JEQ17_21680 [pepD], JEQ17_22990 [pepD], JEQ17_37835 [pepD])
* CO is linked to JEQ17_23170 [devS] (relation type not given)
* JEQ17_23170 [devS] -> JEQ17_23805 [devR] (phosphorylation)
* Nitric oxide is linked to JEQ17_23170 [devS] (relation type not given)
* JEQ17_18125 [mtrB] group (JEQ17_18125 [mtrB], JEQ17_24030 [mtrB], JEQ17_24640 [mtrB], JEQ17_28480 [mtrB]) -> mtrA (phosphorylation)
* mtrA => dnaA
* JEQ17_14435 [glnD] -> JEQ17_14440 [glnB]/JEQ17_31190 [glnB]
* JEQ17_01095 [vanSAc]/JEQ17_11730 [vanSAc] -> JEQ17_01090 [vanRAc]/JEQ17_11735 [vanRAc] (phosphorylation)
* JEQ17_01090 [vanRAc]/JEQ17_11735 [vanRAc] => JEQ17_38905 [vanX]; JEQ17_11740 [vanJ]/JEQ17_33200 [vanJ]; JEQ17_47035 [vanY]

## Genes
* JEQ17_45795: alkaline phosphatase D family protein [K01113; EC 3.1.3.1]
* JEQ17_33025: alkaline phosphatase D family protein [K01113; EC 3.1.3.1]
* JEQ17_34135: alkaline phosphatase D family protein [K01113; EC 3.1.3.1]
* JEQ17_39510: alkaline phosphatase D family protein [K01113; EC 3.1.3.1]
* JEQ17_21380: two-component sensor histidine kinase [K07768; EC 2.7.13.3]
* JEQ17_21375: response regulator transcription factor [K07776]
* pstS (JEQ17_18050): phosphate ABC transporter substrate-binding protein PstS [K02040]
* pstS (JEQ17_21880): phosphate ABC transporter substrate-binding protein PstS [K02040]
* JEQ17_25325: substrate-binding domain-containing protein [K02040]
* whiG (JEQ17_14335): RNA polymerase sigma factor WhiG [K02405]
* JEQ17_42365: sensor histidine kinase KdpD [K07646; EC 2.7.13.3]
* JEQ17_42405: sensor histidine kinase KdpD [K07646; EC 2.7.13.3]
* JEQ17_13125: sensor histidine kinase KdpD [K07646; EC 2.7.13.3]
* JEQ17_42400: response regulator [K07667]
* JEQ17_13120: response regulator [K07667]
* kdpA (JEQ17_42385): potassium-transporting ATPase subunit KdpA [K01546]
* kdpB (JEQ17_42390): potassium-transporting ATPase subunit KdpB [K01547; EC 7.2.2.6]
* JEQ17_42395: potassium-transporting ATPase subunit C [K01548]
* JEQ17_42605: tripartite tricarboxylate transporter permease [K07793]
* JEQ17_42610: tripartite tricarboxylate transporter TctB family protein [K07794]
* JEQ17_42615: tripartite tricarboxylate transporter substrate binding protein [K07795]
* JEQ17_35160: heme A synthase [K02259; EC 1.17.99.9]
* JEQ17_02785: HAMP domain-containing protein [K07653; EC 2.7.13.3]
* JEQ17_21695: HAMP domain-containing histidine kinase [K07653; EC 2.7.13.3]
* JEQ17_26550: HAMP domain-containing histidine kinase [K07653; EC 2.7.13.3]
* JEQ17_02780: response regulator transcription factor [K07669]
* JEQ17_21690: response regulator transcription factor [K07669]
* JEQ17_26545: response regulator transcription factor [K07669]
* JEQ17_16895: trypsin-like peptidase domain-containing protein [K08372; EC 3.4.21.-]
* JEQ17_21680: trypsin-like peptidase domain-containing protein [K08372; EC 3.4.21.-]
* JEQ17_22990: trypsin-like peptidase domain-containing protein [K08372; EC 3.4.21.-]
* JEQ17_37835: trypsin-like peptidase domain-containing protein [K08372; EC 3.4.21.-]
* JEQ17_18125: HAMP domain-containing histidine kinase [K07654; EC 2.7.13.3]
* JEQ17_24030: HAMP domain-containing histidine kinase [K07654; EC 2.7.13.3]
* JEQ17_24640: HAMP domain-containing histidine kinase [K07654; EC 2.7.13.3]
* JEQ17_28480: HAMP domain-containing histidine kinase [K07654; EC 2.7.13.3]
* mtrA (JEQ17_28475): two-component system response regulator MtrA [K07670]
* dnaA (JEQ17_23490): chromosomal replication initiator protein DnaA [K02313]
* JEQ17_01095: HAMP domain-containing histidine kinase [K18351; EC 2.7.13.3]
* JEQ17_11730: HAMP domain-containing histidine kinase [K18351; EC 2.7.13.3]
* JEQ17_01090: response regulator transcription factor [K18352]
* JEQ17_11735: response regulator transcription factor [K18352]
* JEQ17_38905: M15 family metallopeptidase [K08641; EC 3.4.13.22]
* JEQ17_47035: M15 family metallopeptidase [K07260; EC 3.4.17.14]
* JEQ17_11740: endonuclease/exonuclease/phosphatase family protein [K18353]
* JEQ17_33200: endonuclease/exonuclease/phosphatase family protein [K18353]
* JEQ17_00860: CoA ester lyase [K01644; EC 4.1.3.34]
* JEQ17_10580: CoA ester lyase [K01644; EC 4.1.3.34]
* JEQ17_34315: CoA ester lyase [K01644; EC 4.1.3.34]
* JEQ17_16175: NADP-dependent malic enzyme [K00027; EC 1.1.1.38]
* JEQ17_28835: NAD-dependent malic enzyme [K00027; EC 1.1.1.38]
* JEQ17_08420: nucleotide sugar dehydrogenase [K00066; EC 1.1.1.132]
* JEQ17_03425: sensor histidine kinase [K07675; EC 2.7.13.3]
* JEQ17_05975: histidine kinase [K07778; EC 2.7.13.3]
* JEQ17_16985: sensor histidine kinase [K07778; EC 2.7.13.3]
* JEQ17_22260: sensor histidine kinase [K07778; EC 2.7.13.3]
* JEQ17_32515: sensor histidine kinase [K07778; EC 2.7.13.3]
* JEQ17_32910: two-component sensor histidine kinase [K07778; EC 2.7.13.3]
* JEQ17_37340: hypothetical protein [K07778; EC 2.7.13.3]
* JEQ17_39965: hypothetical protein [K07693]
* JEQ17_05970: response regulator transcription factor [K07693]
* JEQ17_16980: response regulator transcription factor [K07693]
* JEQ17_22265: response regulator transcription factor [K07693]
* JEQ17_32510: response regulator transcription factor [K07693]
* JEQ17_32915: response regulator transcription factor [K07693]
* JEQ17_37345: response regulator transcription factor [K07693]
* JEQ17_23170: GAF domain-containing protein [K07682; EC 2.7.13.3]
* JEQ17_23805: response regulator transcription factor [K07695]
* cpaB (JEQ17_17455): Flp pilus assembly protein CpaB [K02279]
* JEQ17_17450: AAA family ATPase [K02282]
* JEQ17_17440: CpaF family protein [K02283; EC 7.4.2.8]
* JEQ17_17435: type II secretion system F family protein [K12510]
* JEQ17_25720: type II secretion system F family protein [K12510]
* JEQ17_17430: type II secretion system F family protein [K12511]
* JEQ17_14435: [protein-PII] uridylyltransferase [K00990; EC 2.7.7.59]
* JEQ17_14440: P-II family nitrogen regulator [K04751]
* JEQ17_31190: P-II family nitrogen regulator [K04751]
* JEQ17_41595: glutamine synthetase [K01915; EC 6.3.1.2]
* glnA (JEQ17_33245): type I glutamate--ammonia ligase [K01915; EC 6.3.1.2]
* JEQ17_33380: glutamine synthetase beta-grasp domain-containing protein [K01915; EC 6.3.1.2]
* glnA (JEQ17_33435): type I glutamate--ammonia ligase [K01915; EC 6.3.1.2]
* JEQ17_37480: glutamine synthetase [K01915; EC 6.3.1.2]
* JEQ17_44315: thiolase domain-containing protein [K00626; EC 2.3.1.9]
* JEQ17_03830: acetyl-CoA acetyltransferase [K00626; EC 2.3.1.9]
* JEQ17_03840: acetyl-CoA C-acetyltransferase [K00626; EC 2.3.1.9]
* JEQ17_08885: acetyl-CoA C-acetyltransferase [K00626; EC 2.3.1.9]
* JEQ17_15560: acetyl-CoA C-acetyltransferase [K00626; EC 2.3.1.9]
* JEQ17_19215: acetyl-CoA C-acetyltransferase [K00626; EC 2.3.1.9]
* JEQ17_26815: acetyl-CoA C-acetyltransferase [K00626; EC 2.3.1.9]
* JEQ17_32330: steroid 3-ketoacyl-CoA thiolase [K00626; EC 2.3.1.9]
* JEQ17_34405: acetyl-CoA C-acetyltransferase [K00626; EC 2.3.1.9]
* JEQ17_41510: cation:dicarboxylase symporter family transporter [K11103]
* JEQ17_15380: cation:dicarboxylase symporter family transporter [K11103]
* JEQ17_31395: cation:dicarboxylase symporter family transporter [K11103]
* JEQ17_25645: Crp/Fnr family transcriptional regulator [K10914]
* JEQ17_19995: Crp/Fnr family transcriptional regulator [K10914]
* JEQ17_43325: glutaminase [K01425; EC 3.5.1.2]
* JEQ17_01800: cytochrome ubiquinol oxidase subunit I [K00425; EC 7.1.1.7]
* JEQ17_23185: cytochrome ubiquinol oxidase subunit I [K00425; EC 7.1.1.7]
* JEQ17_01795: cytochrome d ubiquinol oxidase subunit II [K00426; EC 7.1.1.7]
* cydB (JEQ17_23180): cytochrome d ubiquinol oxidase subunit II [K00426; EC 7.1.1.7]
* JEQ17_15735: protein-tyrosine-phosphatase [K25307; EC 3.1.3.48]
* JEQ17_23250: low molecular weight phosphotyrosine protein phosphatase [K25307; EC 3.1.3.48]
* JEQ17_21740: right-handed parallel beta-helix repeat-containing protein [K01051; EC 3.1.1.11]
* JEQ17_35480: right-handed parallel beta-helix repeat-containing protein [K01051; EC 3.1.1.11]
* JEQ17_35500: pectin esterase [K01051; EC 3.1.1.11]
* JEQ17_01625: glycoside hydrolase family 5 protein [K01179; EC 3.2.1.4]
* JEQ17_06630: glycoside hydrolase family 9 protein [K01179; EC 3.2.1.4]
* JEQ17_15490: glycoside hydrolase family 6 protein [K01179; EC 3.2.1.4]
* JEQ17_20825: cellulase family glycosylhydrolase [K01179; EC 3.2.1.4]
* JEQ17_24535: cellulase family glycosylhydrolase [K01179; EC 3.2.1.4]
* JEQ17_29360: glycoside hydrolase family 6 protein [K01179; EC 3.2.1.4]
* JEQ17_34680: glycoside hydrolase family 6 protein [K01179; EC 3.2.1.4]
* JEQ17_38535: glycoside hydrolase family 6 protein [K01179; EC 3.2.1.4]
* JEQ17_10180: glycoside hydrolase family 6 protein [K19668; EC 3.2.1.91]
* JEQ17_22715: hypothetical protein [K07165]

This pathway is Two-component system - Streptomyces liliifuscus.
KEGG pathway slf02020
Class: Environmental Information Processing > Signal transduction
